Organism: Trochodendron aralioides
Source: MapMan bin assignment (PLAZA 5.0)

Genes assigned to this bin (1):
- TAR629G1064

MapMan bin: Coenzyme metabolism > NAD/NADP biosynthesis > NAD synthase
Identifier: 7.9.4
Parent bin: Coenzyme metabolism > NAD/NADP biosynthesis
